EMBL GEMs Thalassotalea agarivorans DSM 19706: Murein Biosynthesis
Organism: Thalassotalea agarivorans DSM 19706
12 reactions and 6 genes.
The model file names no subsystems; reactions are grouped by the subsystem or pathway that their identifiers have in BiGG, VMH, KEGG or MetaCyc, so a group may be only a fragment of its pathway.

reaction | equation | compartment | EC | gene rule | PMID
ACNPLYS: N-Acetylneuraminate pyruvate-lyase | N-Acetyl-D-mannosamine + H2O + Phosphoenolpyruvate => N-Acetylneuraminate + Phosphate | cytosol | 2.5.1.56 | - | -
MDDCP5pp: Murein D,D-carboxypeptidase (murein5p3p) (periplasm) | H2O + Two linked disacharide pentapeptide and tripeptide murein units (uncrosslinked, middle of chain) => D-Alanine + Two linked disacharide tetrapeptide and tripeptide murein units (uncrosslinked, middle of chain) | periplasm | 3.4.16.4 | WP_093332237.1 | -
MPTG: Murein polymerizing transglycosylase | 2 Undecaprenyl-diphospho-N-acetylmuramoyl-(N-acetylglucosamine)-L-ala-D-glu-meso-2,6-diaminopimeloyl-D-ala-D-ala [cytosol] => 2 H+ [cytosol] + 2 Undecaprenyl diphosphate [cytosol] + Two linked disacharide pentapeptide murein units (uncrosslinked, middle of chain) [periplasm] | several | - | WP_093328458.1 or WP_093331068.1 or (WP_093327118.1 and WP_093328458.1) or (WP_093327118.1 and WP_093331068.1) | -
MCTP1App: Murein crosslinking transpeptidase 1A:(A2pm->D-ala) (periplasm) | Two linked disacharide pentapeptide murein units (uncrosslinked, middle of chain) => D-Alanine + Two disacharide linked murein units, pentapeptide crosslinked tetrapeptide (A2pm->D-ala) (middle of chain) | periplasm | - | WP_093327991.1 or WP_093328458.1 or WP_093331068.1 or WP_093332246.1 | -
MDDCP1pp: Murein D,D-carboxypeptidase (murein5px4p) (periplasm) | H2O + Two disacharide linked murein units, pentapeptide crosslinked tetrapeptide (A2pm->D-ala) (middle of chain) => D-Alanine + Two disacharide linked murein units, tetrapeptide corsslinked tetrapeptide (A2pm->D-ala) (middle of chain) | periplasm | 3.4.16.4 | WP_093332237.1 | -
MCTP1Bpp: Murein crosslinking transpeptidase 1B:(A2pm->A2pm) (periplasm) | Two linked disacharide pentapeptide murein units (uncrosslinked, middle of chain) => D-Alanyl-D-alanine + Two disacharide linked murein units, pentapeptide corsslinked tripeptide (A2pm->A2pm) (middle of chain) | periplasm | - | WP_093328458.1 or WP_093331068.1 | -
MLDCP3App: Murein L,D-carboxypeptidase (murein5px3p) (periplasm) | H2O + Two disacharide linked murein units, pentapeptide corsslinked tripeptide (A2pm->A2pm) (middle of chain) => D-Alanyl-D-alanine + Two disacharide linked murein units, tripeptide crosslinked tripeptide (A2pm->A2pm) (middle of chain) | periplasm | 3.4.17.13 | - | -
MDDCP3pp: Murein D,D-carboxypeptidase (murein5p5p) (periplasm) | H2O + Two linked disacharide pentapeptide murein units (uncrosslinked, middle of chain) => D-Alanine + Two linked disacharide pentapeptide and tetrapeptide murein units (uncrosslinked, middle of chain) | periplasm | 3.4.16.4 | WP_093332237.1 | -
MDDCP4pp: Murein D,D-carboxypeptidase (murein5p4p) (periplasm) | H2O + Two linked disacharide pentapeptide and tetrapeptide murein units (uncrosslinked, middle of chain) => D-Alanine + Two linked disacharide tetrapeptide murein units (uncrosslinked, middle of chain) | periplasm | 3.4.16.4 | WP_093332237.1 | -
MPTG2: Murein polymerizing transglycosylase 2 (three linked units) | Undecaprenyl-diphospho-N-acetylmuramoyl-(N-acetylglucosamine)-L-ala-D-glu-meso-2,6-diaminopimeloyl-D-ala-D-ala [cytosol] + Two linked disacharide pentapeptide murein units (uncrosslinked, middle of chain) [periplasm] => H+ [cytosol] + Undecaprenyl diphosphate [cytosol] + Three linked disacharide pentapeptide murein units (uncrosslinked, middle of chain) [periplasm] | several | - | WP_093328458.1 or WP_093331068.1 or (WP_093327118.1 and WP_093328458.1) or (WP_093327118.1 and WP_093331068.1) | -
MCTP2App: Murein crosslinking transpeptidase 1A:(A2pm->D-ala) (periplasm) | Three linked disacharide pentapeptide murein units (uncrosslinked, middle of chain) => 2 D-Alanine + Three disacharide linked murein units (pentapeptide crosslinked tetrapeptide (A2pm->D-ala) tetrapeptide corsslinked tetrapeptide (A2pm->D-ala)) (middle of chain) | periplasm | - | WP_093327991.1 or WP_093328458.1 or WP_093331068.1 or WP_093332246.1 | -
MDDCP2pp: Murein D,D-carboxypeptidase (murein5px4px4p) (periplasm) | H2O + Three disacharide linked murein units (pentapeptide crosslinked tetrapeptide (A2pm->D-ala) tetrapeptide corsslinked tetrapeptide (A2pm->D-ala)) (middle of chain) => D-Alanine + Three disacharide linked murein units (tetrapeptide crosslinked tetrapeptide (A2pm->D-ala) & tetrapeptide corsslinked tetrapeptide (A2pm->D-ala)) (middle of chain) | periplasm | 3.4.16.4 | WP_093332237.1 | -

Genes: WP_093327991.1, WP_093328458.1, WP_093331068.1, WP_093332246.1, WP_093332237.1, WP_093327118.1